Organism: Cucumis sativus L.
Source: MapMan bin assignment (PLAZA 5.0)

Genes assigned to this bin (1):
- CsaV3_1G004160

MapMan bin: RNA biosynthesis > RNA polymerase II-dependent transcription > transcription initiation > TFIIh basal transcription factor complex > CAK kinase module > cyclin-dependent kinase component
Identifier: 15.3.3.5.2.2
Parent bin: RNA biosynthesis > RNA polymerase II-dependent transcription > transcription initiation > TFIIh basal transcription factor complex > CAK kinase module
